One subsystem of AGORA2 Pirellula staleyi DSM 6068, a genome-scale metabolic model of Pirellula staleyi DSM 6068, version 2.01: 8 reactions and 4 genes.
Reactions are grouped by the subsystem they have in other AGORA2 strains.

- 8 H2O + starch, structure 1 (1,6-{7[1,4-Glc], 4[1,4-Glc]}) => 8 D-glucose + starch, structure 2 (1,6-{2[1,4-Glc], [1,4-Glc]}) in the periplasm. Alpha-Amylase, Extracellular (Strch1 -> Strch2), periplasmatic, no gene assigned.
- H2O + starch, structure 2 (1,6-{2[1,4-Glc], [1,4-Glc]}) => D-glucose + Maltose in the periplasm. Oligo-1, 6-Glucosidase (Strch2 ->Strch3), Extracellular, periplasmatic, no gene assigned.
- cellobiose + H2O => 2 D-glucose in the cytoplasm. 1,4-beta-D-Glucan glucohydrolase (EC 3.2.1.21), no gene assigned.
- ADP alpha-D-glucoside(2-) => ADP + Glycogen + H+ in the cytoplasm. glycogen synthase (ADPGlc) (EC 2.4.1.21), encoded by PSTA_RS15810.
- Glycogen + phosphate => D-Glucose 1-phosphate in the cytoplasm. glycogen phosphorylase, encoded by PSTA_RS05525.
- CTP + D-Glucose 1-phosphate + H+ <=> CDPglucose + Diphosphate in the cytoplasm. Glucose-1-phosphate cytidylyltransferase (EC 2.7.7.33), encoded by PSTA_RS22180.
- H2O + Maltose => 2 D-glucose in the cytoplasm. Alpha-Glucosidase (EC 3.2.1.20), encoded by PSTA_RS12350.
- H2O + Trehalose => 2 D-glucose in the cytoplasm. Alpha, Alpha-Trehalase (EC 3.2.1.28), no gene assigned.

Subsystem: Starch and sucrose metabolism